Phytoene biosynthesis in Pseudocercospora fuligena

Class: Carotenoid biosynthesis. Proteins placed by automatic annotation (unreviewed entries).

Sub-pathway: all-trans-phytoene from geranylgeranyl diphosphate
Step 1 of 1: 15-cis-phytoene synthase (EC 2.5.1.32); lycopene beta-cyclase (EC 5.5.1.19). Genes: HII31_01807 (A0A8H6VQK3)
  2 (2E,6E,10E)-geranylgeranyl diphosphate = 15-cis-phytoene + 2 diphosphate [RHEA:34475]
  all-trans-lycopene = gamma-carotene [RHEA:32219]
  gamma-carotene = all-trans-beta-carotene [RHEA:32239]
